# Photosynthesis > photophosphorylation > ATP synthase complex > assembly > assembly factor (BFA1)

Organism: Oryza alta
Source: MapMan bin assignment (PLAZA 5.0)

Genes assigned to this bin (2):
- GWHGAZTO076674
- GWHGAZTO026782

Identifier: 1.1.9.3.2
Parent bin: Photosynthesis > photophosphorylation > ATP synthase complex > assembly
